Organism: Thiobacillus denitrificans. Proteins placed by automatic annotation (unreviewed entries).

Sub-pathway: 2-hydroxy-3-oxobutyl phosphate from D-ribulose 5-phosphate
Step 1 of 1: 3,4-dihydroxy-2-butanone-4-phosphate synthase (EC 4.1.99.12). Genes: ribB (ABW22_00570, A0A119CYF0)
  D-ribulose 5-phosphate = (2S)-2-hydroxy-3-oxobutyl phosphate + formate + H(+) [RHEA:18457]

Sub-pathway: 5-amino-6-(D-ribitylamino)uracil from GTP
Step 2 of 4: diaminohydroxyphosphoribosylaminopyrimidine deaminase (EC 3.5.4.26); 5-amino-6-(5-phosphoribosylamino)uracil reductase (EC 1.1.1.193). Genes: ABW22_00435 (A0A106BW08)
  2,5-diamino-6-hydroxy-4-(5-phosphoribosylamino)-pyrimidine + H2O + H(+) = 5-amino-6-(5-phospho-D-ribosylamino)uracil + NH4(+) [RHEA:21868]
  5-amino-6-(5-phospho-D-ribitylamino)uracil + NADP(+) = 5-amino-6-(5-phospho-D-ribosylamino)uracil + NADPH + H(+) [RHEA:17845]

Sub-pathway: riboflavin from 2-hydroxy-3-oxobutyl phosphate and 5-amino-6-(D-ribitylamino)uracil
Step 1 of 2: 6,7-dimethyl-8-ribityllumazine synthase (EC 2.5.1.78). Genes: ribH (ABW22_00575, A0A119CYF4)
  (2S)-2-hydroxy-3-oxobutyl phosphate + 5-amino-6-(D-ribitylamino)uracil = 6,7-dimethyl-8-(1-D-ribityl)lumazine + phosphate + 2 H2O + H(+) [RHEA:26152]

Pathway: riboflavin biosynthesis (cofactor biosynthesis) in Thiobacillus denitrificans.
